Organism: Zoysia pacifica
Source: PlantRegMap (part 4 of 13)

Genes with the motif in their promoter, continued:
Zpz_sc00289.1.g00070.1.sm.mkhc, Zpz_sc00289.1.g00080.1.sm.mkhc, Zpz_sc00289.1.g00110.1.am.mk, Zpz_sc00289.1.g00180.1.sm.mkhc, Zpz_sc00289.1.g00190.1.sm.mkhc, Zpz_sc00289.1.g00230.1.sm.mkhc, Zpz_sc00289.1.g00240.1.am.mk, Zpz_sc00289.1.g00320.1.sm.mkhc, Zpz_sc00289.1.g00340.1.sm.mk, Zpz_sc00289.1.g00360.1.es.mkhc, Zpz_sc00290.1.g00040.1.am.mk, Zpz_sc00290.1.g00140.1.sm.mk, Zpz_sc00290.1.g00210.1.sm.mk, Zpz_sc00291.1.g00080.1.sm.mkhc, Zpz_sc00291.1.g00230.1.sm.mk, Zpz_sc00291.1.g00240.1.sm.mkhc, Zpz_sc00292.1.g00030.1.sm.mkhc, Zpz_sc00292.1.g00070.1.am.mkhc, Zpz_sc00292.1.g00200.1.sm.mkhc, Zpz_sc00292.1.g00210.1.sm.mkhc, Zpz_sc00292.1.g00230.1.sm.mk, Zpz_sc00292.1.g00250.1.am.mk, Zpz_sc00292.1.g00310.1.sm.mkhc, Zpz_sc00292.1.g00340.1.sm.mkhc, Zpz_sc00292.1.g00350.1.sm.mk,
Zpz_sc00292.1.g00360.1.am.mkhc, Zpz_sc00292.1.g00380.1.sm.mkhc, Zpz_sc00293.1.g00060.1.sm.mkhc, Zpz_sc00293.1.g00080.1.am.mk, Zpz_sc00293.1.g00170.1.am.mk, Zpz_sc00294.1.g00130.1.sm.mk, Zpz_sc00294.1.g00160.1.sm.mk, Zpz_sc00294.1.g00190.1.sm.mkhc, Zpz_sc00294.1.g00200.1.am.mk, Zpz_sc00294.1.g00210.1.am.mkhc, Zpz_sc00294.1.g00330.1.am.mk, Zpz_sc00294.1.g00340.1.am.mk, Zpz_sc00294.1.g00370.1.sm.mk, Zpz_sc00294.1.g00470.1.am.mk, Zpz_sc00296.1.g00140.1.am.mk, Zpz_sc00297.1.g00160.1.sm.mk, Zpz_sc00297.1.g00180.1.am.mk, Zpz_sc00297.1.g00190.1.sm.mk, Zpz_sc00298.1.g00010.1.sm.mk, Zpz_sc00298.1.g00080.1.am.mk, Zpz_sc00298.1.g00160.1.sm.mkhc, Zpz_sc00298.1.g00200.1.sm.mk, Zpz_sc00298.1.g00240.1.am.mkhc, Zpz_sc00298.1.g00260.1.am.mk, Zpz_sc00298.1.g00270.1.am.mk,
Zpz_sc00298.1.g00320.1.sm.mk, Zpz_sc00298.1.g00360.1.sm.mk, Zpz_sc00298.1.g00410.1.am.mk, Zpz_sc00298.1.g00450.1.sm.mk, Zpz_sc00299.1.g00020.1.am.mkhc, Zpz_sc00299.1.g00130.1.am.mk, Zpz_sc00299.1.g00190.1.am.mk, Zpz_sc00300.1.g00020.1.sm.mkhc, Zpz_sc00300.1.g00030.1.sm.mkhc, Zpz_sc00300.1.g00040.1.sm.mk, Zpz_sc00301.1.g00010.1.am.mk, Zpz_sc00301.1.g00050.1.am.mk, Zpz_sc00301.1.g00070.1.sm.mkhc, Zpz_sc00301.1.g00080.1.am.mkhc, Zpz_sc00301.1.g00090.1.sm.mkhc, Zpz_sc00301.1.g00100.1.am.mk, Zpz_sc00301.1.g00180.1.sm.mkhc, Zpz_sc00301.1.g00280.1.am.mkhc, Zpz_sc00301.1.g00340.1.sm.mk, Zpz_sc00301.1.g00460.1.sm.mk, Zpz_sc00302.1.g00130.1.sm.mk, Zpz_sc00302.1.g00180.1.sm.mkhc, Zpz_sc00302.1.g00250.1.am.mk, Zpz_sc00302.1.g00320.1.sm.mkhc, Zpz_sc00303.1.g00150.1.am.mk,
Zpz_sc00304.1.g00050.1.sm.mkhc, Zpz_sc00304.1.g00080.1.sm.mk, Zpz_sc00304.1.g00200.1.am.mk, Zpz_sc00304.1.g00370.1.am.mk, Zpz_sc00306.1.g00020.1.sm.mk, Zpz_sc00306.1.g00040.1.sm.mkhc, Zpz_sc00306.1.g00210.1.sm.mkhc, Zpz_sc00306.1.g00340.1.am.mk, Zpz_sc00306.1.g00400.1.sm.mk, Zpz_sc00307.1.g00020.1.am.mk, Zpz_sc00307.1.g00060.1.sm.mkhc, Zpz_sc00308.1.g00070.1.am.mk, Zpz_sc00308.1.g00150.1.sm.mkhc, Zpz_sc00309.1.g00030.1.sm.mkhc, Zpz_sc00309.1.g00040.1.am.mk, Zpz_sc00309.1.g00140.1.sm.mkhc, Zpz_sc00309.1.g00170.1.sm.mkhc, Zpz_sc00309.1.g00180.1.am.mk, Zpz_sc00309.1.g00210.1.am.mk, Zpz_sc00309.1.g00220.1.sm.mkhc, Zpz_sc00309.1.g00240.1.am.mkhc, Zpz_sc00309.1.g00260.1.sm.mkhc, Zpz_sc00309.1.g00380.1.sm.mkhc, Zpz_sc00309.1.g00450.1.sm.mkhc, Zpz_sc00309.1.g00460.1.sm.mk,
Zpz_sc00309.1.g00490.1.sm.mk, Zpz_sc00309.1.g00500.1.sm.mk, Zpz_sc00310.1.g00050.1.sm.mk, Zpz_sc00310.1.g00090.1.am.mkhc, Zpz_sc00310.1.g00110.1.es.mkhc, Zpz_sc00310.1.g00120.1.sm.mk, Zpz_sc00310.1.g00220.1.am.mkhc, Zpz_sc00310.1.g00250.1.am.mk, Zpz_sc00311.1.g00010.1.am.mk, Zpz_sc00311.1.g00150.1.am.mkhc, Zpz_sc00311.1.g00160.1.am.mk, Zpz_sc00311.1.g00210.1.sm.mk, Zpz_sc00311.1.g00280.1.am.mk, Zpz_sc00312.1.g00030.1.sm.mkhc, Zpz_sc00312.1.g00090.1.am.mk, Zpz_sc00312.1.g00220.1.sm.mk, Zpz_sc00312.1.g00260.1.sm.mk, Zpz_sc00312.1.g00380.1.am.mk, Zpz_sc00313.1.g00020.1.sm.mkhc, Zpz_sc00313.1.g00030.1.am.mk, Zpz_sc00313.1.g00050.1.am.mkhc, Zpz_sc00313.1.g00100.1.sm.mkhc, Zpz_sc00313.1.g00110.1.am.mk, Zpz_sc00313.1.g00150.1.sm.mk, Zpz_sc00313.1.g00160.1.sm.mkhc,
Zpz_sc00313.1.g00180.1.sm.mk, Zpz_sc00313.1.g00190.1.am.mk, Zpz_sc00313.1.g00220.1.sm.mkhc, Zpz_sc00313.1.g00250.1.sm.mkhc, Zpz_sc00313.1.g00400.1.am.mk, Zpz_sc00313.1.g00410.1.sm.mk, Zpz_sc00314.1.g00030.1.am.mk, Zpz_sc00314.1.g00040.1.sm.mk, Zpz_sc00314.1.g00070.1.sm.mkhc, Zpz_sc00314.1.g00150.1.am.mk, Zpz_sc00314.1.g00180.1.am.mk, Zpz_sc00314.1.g00190.1.sm.mk, Zpz_sc00314.1.g00200.1.sm.mk, Zpz_sc00314.1.g00210.1.am.mk, Zpz_sc00314.1.g00260.1.sm.mk, Zpz_sc00314.1.g00390.1.am.mk, Zpz_sc00314.1.g00410.1.sm.mk, Zpz_sc00314.1.g00420.1.am.mk, Zpz_sc00314.1.g00450.1.am.mk, Zpz_sc00314.1.g00460.1.sm.mk, Zpz_sc00315.1.g00010.1.sm.mkhc, Zpz_sc00315.1.g00020.1.sm.mkhc, Zpz_sc00315.1.g00060.1.am.mk, Zpz_sc00315.1.g00070.1.sm.mkhc, Zpz_sc00315.1.g00200.1.am.mkhc,
Zpz_sc00315.1.g00260.1.am.mkhc, Zpz_sc00315.1.g00270.1.sm.mkhc, Zpz_sc00315.1.g00300.1.sm.mk, Zpz_sc00315.1.g00310.1.am.mk, Zpz_sc00315.1.g00330.1.sm.mkhc, Zpz_sc00315.1.g00360.1.sm.mk, Zpz_sc00315.1.g00370.1.sm.mkhc, Zpz_sc00315.1.g00380.1.sm.mkhc, Zpz_sc00315.1.g00390.1.sm.mkhc, Zpz_sc00315.1.g00450.1.sm.mkhc, Zpz_sc00315.1.g00460.1.sm.mkhc, Zpz_sc00316.1.g00020.1.sm.mk, Zpz_sc00316.1.g00170.1.sm.mkhc, Zpz_sc00316.1.g00190.1.sm.mk, Zpz_sc00316.1.g00360.1.am.mkhc, Zpz_sc00316.1.g00450.1.sm.mkhc, Zpz_sc00316.1.g00460.1.am.mk, Zpz_sc00317.1.g00020.1.am.mk, Zpz_sc00317.1.g00190.1.sm.mk, Zpz_sc00318.1.g00050.1.sm.mk, Zpz_sc00318.1.g00160.1.sm.mkhc, Zpz_sc00318.1.g00180.1.sm.mkhc, Zpz_sc00318.1.g00190.1.am.mk, Zpz_sc00318.1.g00210.1.sm.mkhc, Zpz_sc00318.1.g00220.1.am.mk,
Zpz_sc00318.1.g00230.1.am.mk, Zpz_sc00318.1.g00250.1.sm.mkhc, Zpz_sc00318.1.g00280.1.sm.mkhc, Zpz_sc00318.1.g00330.1.am.mkhc, Zpz_sc00319.1.g00070.1.am.mk, Zpz_sc00320.1.g00020.1.am.mk, Zpz_sc00321.1.g00010.1.sm.mkhc, Zpz_sc00321.1.g00050.1.sm.mk, Zpz_sc00321.1.g00090.1.sm.mkhc, Zpz_sc00321.1.g00120.1.am.mk, Zpz_sc00321.1.g00170.1.am.mk, Zpz_sc00321.1.g00180.1.sm.mkhc, Zpz_sc00322.1.g00040.1.sm.mk, Zpz_sc00322.1.g00050.1.sm.mk, Zpz_sc00322.1.g00060.1.sm.mk, Zpz_sc00322.1.g00070.1.sm.mk, Zpz_sc00322.1.g00160.1.sm.mk, Zpz_sc00322.1.g00240.1.sm.mkhc, Zpz_sc00322.1.g00260.1.sm.mkhc, Zpz_sc00322.1.g00270.1.am.mk, Zpz_sc00322.1.g00280.1.am.mkhc, Zpz_sc00322.1.g00480.1.sm.mk, Zpz_sc00322.1.g00570.1.sm.mkhc, Zpz_sc00322.1.g00590.1.sm.mk, Zpz_sc00322.1.g00600.1.sm.mk,
Zpz_sc00322.1.g00640.1.am.mk, Zpz_sc00324.1.g00020.1.sm.mk, Zpz_sc00324.1.g00040.1.sm.mk, Zpz_sc00324.1.g00090.1.am.mk, Zpz_sc00324.1.g00140.1.am.mkhc, Zpz_sc00324.1.g00200.1.am.mkhc, Zpz_sc00326.1.g00010.1.am.mk, Zpz_sc00327.1.g00040.1.sm.mk, Zpz_sc00327.1.g00180.1.sm.mkhc, Zpz_sc00329.1.g00100.1.am.mk, Zpz_sc00329.1.g00120.1.am.mk, Zpz_sc00329.1.g00150.1.am.mk, Zpz_sc00329.1.g00220.1.am.mk, Zpz_sc00330.1.g00150.1.am.mk, Zpz_sc00330.1.g00160.1.sm.mk, Zpz_sc00330.1.g00180.1.sm.mk, Zpz_sc00330.1.g00210.1.sm.mk, Zpz_sc00331.1.g00030.1.am.mk, Zpz_sc00332.1.g00010.1.sm.mkhc, Zpz_sc00332.1.g00080.1.am.mk, Zpz_sc00332.1.g00170.1.sm.mkhc, Zpz_sc00332.1.g00220.1.sm.mkhc, Zpz_sc00334.1.g00010.1.am.mk, Zpz_sc00334.1.g00050.1.sm.mk, Zpz_sc00334.1.g00070.1.sm.mkhc,
Zpz_sc00334.1.g00110.1.sm.mkhc, Zpz_sc00334.1.g00230.1.am.mk, Zpz_sc00334.1.g00320.1.sm.mkhc, Zpz_sc00335.1.g00050.1.am.mk, Zpz_sc00335.1.g00170.1.am.mk, Zpz_sc00336.1.g00070.1.sm.mkhc, Zpz_sc00336.1.g00100.1.am.mk, Zpz_sc00336.1.g00120.1.sm.mkhc, Zpz_sc00336.1.g00150.1.sm.mkhc, Zpz_sc00336.1.g00280.1.sm.mkhc, Zpz_sc00336.1.g00330.1.am.mk, Zpz_sc00336.1.g00440.1.sm.mkhc, Zpz_sc00337.1.g00080.1.am.mk, Zpz_sc00337.1.g00200.1.am.mk, Zpz_sc00337.1.g00210.1.am.mk, Zpz_sc00337.1.g00220.1.sm.mkhc, Zpz_sc00337.1.g00290.1.sm.mkhc, Zpz_sc00337.1.g00320.1.sm.mk, Zpz_sc00337.1.g00340.1.sm.mk, Zpz_sc00338.1.g00070.1.sm.mkhc, Zpz_sc00338.1.g00080.1.am.mk, Zpz_sc00338.1.g00090.1.sm.mkhc, Zpz_sc00338.1.g00120.1.sm.mkhc, Zpz_sc00338.1.g00140.1.sm.mkhc, Zpz_sc00338.1.g00170.1.sm.mkhc,
Zpz_sc00338.1.g00180.1.sm.mk, Zpz_sc00338.1.g00210.1.am.mk, Zpz_sc00338.1.g00350.1.am.mkhc, Zpz_sc00338.1.g00360.1.sm.mk, Zpz_sc00339.1.g00020.1.sm.mk, Zpz_sc00339.1.g00100.1.sm.mk, Zpz_sc00339.1.g00110.1.sm.mkhc, Zpz_sc00339.1.g00120.1.sm.mkhc, Zpz_sc00339.1.g00130.1.sm.mkhc, Zpz_sc00339.1.g00180.1.sm.mk, Zpz_sc00339.1.g00220.1.sm.mkhc, Zpz_sc00339.1.g00260.1.sm.mk, Zpz_sc00339.1.g00270.1.sm.mkhc, Zpz_sc00339.1.g00290.1.am.mk, Zpz_sc00339.1.g00300.1.am.mk, Zpz_sc00339.1.g00310.1.am.mk, Zpz_sc00339.1.g00340.1.sm.mkhc, Zpz_sc00339.1.g00350.1.am.mk, Zpz_sc00340.1.g00010.1.sm.mkhc, Zpz_sc00340.1.g00020.1.am.mk, Zpz_sc00341.1.g00050.1.am.mk, Zpz_sc00341.1.g00070.1.sm.mkhc, Zpz_sc00341.1.g00120.1.am.mk, Zpz_sc00341.1.g00130.1.sm.mkhc, Zpz_sc00341.1.g00140.1.am.mkhc,
Zpz_sc00341.1.g00170.1.sm.mkhc, Zpz_sc00341.1.g00300.1.sm.mk, Zpz_sc00341.1.g00360.1.sm.mkhc, Zpz_sc00341.1.g00380.1.am.mkhc, Zpz_sc00342.1.g00030.1.sm.mk, Zpz_sc00344.1.g00150.1.sm.mk, Zpz_sc00345.1.g00050.1.am.mk, Zpz_sc00345.1.g00080.1.sm.mk, Zpz_sc00345.1.g00110.1.am.mk, Zpz_sc00345.1.g00130.1.sm.mkhc, Zpz_sc00345.1.g00140.1.sm.mk, Zpz_sc00345.1.g00210.1.am.mk, Zpz_sc00346.1.g00110.1.sm.mk, Zpz_sc00346.1.g00120.1.sm.mk, Zpz_sc00346.1.g00130.1.sm.mk, Zpz_sc00346.1.g00140.1.sm.mk, Zpz_sc00346.1.g00330.1.sm.mkhc, Zpz_sc00346.1.g00340.1.sm.mk, Zpz_sc00346.1.g00350.1.sm.mk, Zpz_sc00346.1.g00380.1.am.mk, Zpz_sc00346.1.g00400.1.sm.mk, Zpz_sc00346.1.g00410.1.sm.mk, Zpz_sc00346.1.g00440.1.sm.mk, Zpz_sc00346.1.g00540.1.am.mk, Zpz_sc00347.1.g00010.1.am.mk,
Zpz_sc00347.1.g00040.1.am.mk, Zpz_sc00348.1.g00040.1.am.mk, Zpz_sc00348.1.g00160.1.sm.mk, Zpz_sc00348.1.g00170.1.am.mk, Zpz_sc00349.1.g00010.1.am.mkhc, Zpz_sc00349.1.g00040.1.am.mk, Zpz_sc00349.1.g00110.1.sm.mkhc, Zpz_sc00349.1.g00150.1.am.mk, Zpz_sc00349.1.g00320.1.am.mk, Zpz_sc00350.1.g00020.1.am.mk, Zpz_sc00350.1.g00050.1.sm.mk, Zpz_sc00350.1.g00100.1.sm.mk, Zpz_sc00350.1.g00140.1.sm.mkhc, Zpz_sc00350.1.g00340.1.am.mk, Zpz_sc00350.1.g00370.1.sm.mkhc, Zpz_sc00351.1.g00010.1.am.mk, Zpz_sc00351.1.g00070.1.am.mk, Zpz_sc00351.1.g00090.1.sm.mkhc, Zpz_sc00351.1.g00100.1.sm.mkhc, Zpz_sc00351.1.g00150.1.sm.mk, Zpz_sc00351.1.g00260.1.sm.mk, Zpz_sc00351.1.g00290.1.sm.mk, Zpz_sc00351.1.g00310.1.am.mkhc, Zpz_sc00351.1.g00320.1.sm.mk, Zpz_sc00351.1.g00330.1.am.mkhc,
Zpz_sc00352.1.g00020.1.am.mk, Zpz_sc00352.1.g00080.1.am.mk, Zpz_sc00352.1.g00180.1.am.mk, Zpz_sc00352.1.g00200.1.sm.mkhc, Zpz_sc00353.1.g00040.1.am.mk, Zpz_sc00353.1.g00140.1.sm.mk, Zpz_sc00354.1.g00030.1.sm.mkhc, Zpz_sc00354.1.g00060.1.am.mk, Zpz_sc00354.1.g00070.1.am.mk, Zpz_sc00354.1.g00080.1.am.mk, Zpz_sc00354.1.g00150.1.sm.mk, Zpz_sc00354.1.g00160.1.am.mk, Zpz_sc00355.1.g00080.1.sm.mkhc, Zpz_sc00355.1.g00210.1.sm.mk, Zpz_sc00355.1.g00310.1.am.mkhc, Zpz_sc00355.1.g00320.1.sm.mkhc, Zpz_sc00356.1.g00080.1.am.mk, Zpz_sc00356.1.g00140.1.am.mk, Zpz_sc00356.1.g00150.1.sm.mkhc, Zpz_sc00356.1.g00180.1.am.mk, Zpz_sc00356.1.g00330.1.sm.mk, Zpz_sc00356.1.g00340.1.am.mk, Zpz_sc00356.1.g00360.1.am.mk, Zpz_sc00356.1.g00400.1.es.mkhc, Zpz_sc00356.1.g00450.1.sm.mkhc,
Zpz_sc00357.1.g00170.1.sm.mk, Zpz_sc00357.1.g00200.1.sm.mk, Zpz_sc00357.1.g00230.1.sm.mk, Zpz_sc00357.1.g00240.1.am.mk, Zpz_sc00357.1.g00260.1.am.mk, Zpz_sc00357.1.g00300.1.am.mk, Zpz_sc00357.1.g00310.1.am.mk, Zpz_sc00357.1.g00350.1.sm.mkhc, Zpz_sc00358.1.g00100.1.sm.mkhc, Zpz_sc00358.1.g00130.1.am.mkhc, Zpz_sc00358.1.g00170.1.sm.mkhc, Zpz_sc00358.1.g00180.1.am.mk, Zpz_sc00358.1.g00220.1.sm.mkhc, Zpz_sc00358.1.g00230.1.sm.mkhc, Zpz_sc00358.1.g00320.1.sm.mk, Zpz_sc00358.1.g00330.1.sm.mkhc, Zpz_sc00358.1.g00360.1.am.mk, Zpz_sc00358.1.g00390.1.sm.mk, Zpz_sc00358.1.g00440.1.sm.mkhc, Zpz_sc00359.1.g00090.1.am.mk, Zpz_sc00359.1.g00190.1.sm.mkhc, Zpz_sc00360.1.g00070.1.sm.mk, Zpz_sc00360.1.g00100.1.sm.mkhc, Zpz_sc00360.1.g00110.1.am.mk, Zpz_sc00360.1.g00130.1.am.mk,
Zpz_sc00360.1.g00150.1.sm.mk, Zpz_sc00360.1.g00170.1.am.mkhc, Zpz_sc00360.1.g00280.1.am.mk, Zpz_sc00360.1.g00340.1.sm.mk, Zpz_sc00361.1.g00050.1.am.mk, Zpz_sc00361.1.g00060.1.sm.mk, Zpz_sc00361.1.g00080.1.sm.mkhc, Zpz_sc00361.1.g00110.1.am.mkhc, Zpz_sc00361.1.g00230.1.am.mk, Zpz_sc00361.1.g00310.1.am.mk, Zpz_sc00361.1.g00320.1.am.mk, Zpz_sc00361.1.g00350.1.sm.mkhc, Zpz_sc00361.1.g00360.1.sm.mk, Zpz_sc00361.1.g00370.1.sm.mkhc, Zpz_sc00362.1.g00010.1.sm.mkhc, Zpz_sc00362.1.g00020.1.am.mk, Zpz_sc00362.1.g00070.1.sm.mk, Zpz_sc00362.1.g00140.1.am.mkhc, Zpz_sc00362.1.g00210.1.sm.mkhc, Zpz_sc00362.1.g00220.1.am.mk, Zpz_sc00362.1.g00240.1.sm.mkhc, Zpz_sc00363.1.g00030.1.am.mk, Zpz_sc00363.1.g00060.1.sm.mkhc, Zpz_sc00363.1.g00190.1.sm.mk, Zpz_sc00363.1.g00200.1.am.mkhc,
Zpz_sc00363.1.g00230.1.sm.mk, Zpz_sc00363.1.g00310.1.am.mk, Zpz_sc00363.1.g00320.1.am.mk, Zpz_sc00363.1.g00370.1.sm.mk, Zpz_sc00363.1.g00380.1.sm.mkhc, Zpz_sc00363.1.g00390.1.sm.mk, Zpz_sc00363.1.g00400.1.am.mkhc, Zpz_sc00364.1.g00080.1.sm.mk, Zpz_sc00364.1.g00170.1.sm.mkhc, Zpz_sc00365.1.g00030.1.sm.mkhc, Zpz_sc00365.1.g00070.1.sm.mkhc, Zpz_sc00365.1.g00090.1.am.mk, Zpz_sc00365.1.g00110.1.sm.mk, Zpz_sc00365.1.g00120.1.sm.mk, Zpz_sc00365.1.g00160.1.sm.mkhc, Zpz_sc00365.1.g00170.1.sm.mkhc, Zpz_sc00365.1.g00180.1.sm.mkhc, Zpz_sc00365.1.g00220.1.am.mkhc, Zpz_sc00365.1.g00260.1.sm.mk, Zpz_sc00365.1.g00320.1.am.mk, Zpz_sc00365.1.g00330.1.am.mk, Zpz_sc00365.1.g00350.1.am.mk, Zpz_sc00365.1.g00360.1.am.mk, Zpz_sc00365.1.g00400.1.am.mk, Zpz_sc00366.1.g00020.1.sm.mkhc,
Zpz_sc00366.1.g00100.1.am.mk, Zpz_sc00366.1.g00150.1.sm.mk, Zpz_sc00366.1.g00220.1.am.mk, Zpz_sc00366.1.g00230.1.am.mk, Zpz_sc00366.1.g00270.1.sm.mk, Zpz_sc00366.1.g00330.1.sm.mkhc, Zpz_sc00366.1.g00370.1.sm.mkhc, Zpz_sc00367.1.g00020.1.sm.mkhc, Zpz_sc00367.1.g00030.1.am.mk, Zpz_sc00367.1.g00130.1.sm.mkhc, Zpz_sc00368.1.g00010.1.am.mk, Zpz_sc00368.1.g00040.1.sm.mk, Zpz_sc00368.1.g00080.1.sm.mkhc, Zpz_sc00368.1.g00120.1.sm.mk, Zpz_sc00368.1.g00190.1.sm.mk, Zpz_sc00368.1.g00250.1.sm.mk, Zpz_sc00368.1.g00260.1.sm.mkhc, Zpz_sc00368.1.g00350.1.am.mkhc, Zpz_sc00368.1.g00360.1.am.mk, Zpz_sc00368.1.g00370.1.am.mk, Zpz_sc00368.1.g00380.1.sm.mkhc, Zpz_sc00368.1.g00450.1.am.mk, Zpz_sc00369.1.g00050.1.sm.mkhc, Zpz_sc00369.1.g00060.1.sm.mkhc, Zpz_sc00369.1.g00080.1.am.mk,
Zpz_sc00369.1.g00170.1.es.mkhc, Zpz_sc00370.1.g00010.1.sm.mkhc, Zpz_sc00370.1.g00080.1.sm.mk, Zpz_sc00370.1.g00090.1.sm.mkhc, Zpz_sc00370.1.g00150.1.am.mk, Zpz_sc00370.1.g00230.1.sm.mkhc, Zpz_sc00370.1.g00240.1.am.mk, Zpz_sc00370.1.g00250.1.am.mk, Zpz_sc00370.1.g00260.1.am.mk, Zpz_sc00370.1.g00300.1.am.mk, Zpz_sc00370.1.g00360.1.sm.mk, Zpz_sc00370.1.g00380.1.am.mk, Zpz_sc00371.1.g00090.1.sm.mkhc, Zpz_sc00371.1.g00140.1.sm.mkhc, Zpz_sc00371.1.g00190.1.sm.mk, Zpz_sc00371.1.g00240.1.sm.mkhc, Zpz_sc00371.1.g00330.1.am.mkhc, Zpz_sc00371.1.g00340.1.am.mkhc, Zpz_sc00371.1.g00350.1.am.mk, Zpz_sc00371.1.g00390.1.sm.mk, Zpz_sc00371.1.g00400.1.sm.mkhc, Zpz_sc00371.1.g00410.1.sm.mkhc, Zpz_sc00371.1.g00420.1.sm.mk, Zpz_sc00372.1.g00030.1.sm.mkhc, Zpz_sc00372.1.g00070.1.am.mkhc,
Zpz_sc00372.1.g00170.1.sm.mkhc, Zpz_sc00372.1.g00180.1.sm.mkhc, Zpz_sc00372.1.g00190.1.sm.mkhc, Zpz_sc00372.1.g00200.1.sm.mk, Zpz_sc00372.1.g00300.1.am.mk, Zpz_sc00372.1.g00330.1.sm.mk, Zpz_sc00372.1.g00340.1.am.mk, Zpz_sc00372.1.g00350.1.sm.mk, Zpz_sc00372.1.g00400.1.sm.mkhc, Zpz_sc00372.1.g00450.1.sm.mkhc, Zpz_sc00372.1.g00460.1.sm.mk, Zpz_sc00372.1.g00480.1.sm.mk, Zpz_sc00373.1.g00070.1.sm.mkhc, Zpz_sc00373.1.g00130.1.sm.mk, Zpz_sc00373.1.g00140.1.sm.mkhc, Zpz_sc00373.1.g00170.1.sm.mk, Zpz_sc00373.1.g00190.1.sm.mkhc, Zpz_sc00373.1.g00300.1.am.mk, Zpz_sc00373.1.g00310.1.sm.mkhc, Zpz_sc00373.1.g00350.1.sm.mkhc, Zpz_sc00373.1.g00360.1.am.mkhc, Zpz_sc00374.1.g00020.1.sm.mkhc, Zpz_sc00374.1.g00060.1.sm.mkhc, Zpz_sc00374.1.g00110.1.am.mk, Zpz_sc00374.1.g00120.1.am.mk,
Zpz_sc00374.1.g00190.1.sm.mkhc, Zpz_sc00374.1.g00240.1.sm.mkhc, Zpz_sc00374.1.g00260.1.am.mk, Zpz_sc00374.1.g00310.1.sm.mkhc, Zpz_sc00374.1.g00320.1.am.mk, Zpz_sc00375.1.g00050.1.sm.mkhc, Zpz_sc00375.1.g00200.1.am.mk, Zpz_sc00375.1.g00430.1.sm.mkhc, Zpz_sc00375.1.g00510.1.am.mk, Zpz_sc00376.1.g00130.1.am.mkhc, Zpz_sc00376.1.g00160.1.sm.mk, Zpz_sc00377.1.g00030.1.sm.mkhc, Zpz_sc00377.1.g00090.1.sm.mkhc, Zpz_sc00377.1.g00150.1.sm.mk, Zpz_sc00377.1.g00180.1.sm.mkhc, Zpz_sc00377.1.g00230.1.es.mkhc, Zpz_sc00377.1.g00250.1.sm.mkhc, Zpz_sc00377.1.g00280.1.sm.mkhc, Zpz_sc00377.1.g00330.1.sm.mkhc, Zpz_sc00378.1.g00050.1.sm.mk, Zpz_sc00378.1.g00060.1.sm.mkhc, Zpz_sc00378.1.g00090.1.sm.mk, Zpz_sc00378.1.g00140.1.am.mk, Zpz_sc00378.1.g00150.1.am.mk, Zpz_sc00378.1.g00160.1.sm.mk,
Zpz_sc00378.1.g00210.1.am.mk, Zpz_sc00379.1.g00010.1.sm.mkhc, Zpz_sc00379.1.g00030.1.am.mk, Zpz_sc00379.1.g00080.1.sm.mkhc, Zpz_sc00379.1.g00100.1.am.mk, Zpz_sc00379.1.g00170.1.am.mk, Zpz_sc00379.1.g00260.1.am.mk, Zpz_sc00380.1.g00020.1.am.mk, Zpz_sc00380.1.g00100.1.am.mk, Zpz_sc00381.1.g00050.1.sm.mk, Zpz_sc00381.1.g00100.1.am.mk, Zpz_sc00381.1.g00110.1.am.mk, Zpz_sc00381.1.g00180.1.sm.mkhc, Zpz_sc00381.1.g00190.1.am.mkhc, Zpz_sc00381.1.g00220.1.sm.mkhc, Zpz_sc00381.1.g00300.1.am.mkhc, Zpz_sc00381.1.g00400.1.am.mkhc, Zpz_sc00382.1.g00050.1.sm.mkhc, Zpz_sc00382.1.g00070.1.sm.mkhc, Zpz_sc00382.1.g00080.1.sm.mkhc, Zpz_sc00382.1.g00090.1.sm.mkhc, Zpz_sc00382.1.g00110.1.sm.mkhc, Zpz_sc00382.1.g00260.1.am.mk, Zpz_sc00382.1.g00280.1.sm.mkhc, Zpz_sc00382.1.g00420.1.sm.mkhc,
Zpz_sc00382.1.g00430.1.am.mk, Zpz_sc00384.1.g00200.1.sm.mkhc, Zpz_sc00385.1.g00030.1.sm.mkhc, Zpz_sc00385.1.g00110.1.sm.mkhc, Zpz_sc00385.1.g00160.1.am.mk, Zpz_sc00385.1.g00180.1.sm.mk, Zpz_sc00385.1.g00240.1.sm.mkhc, Zpz_sc00385.1.g00310.1.sm.mkhc, Zpz_sc00385.1.g00350.1.sm.mk, Zpz_sc00385.1.g00360.1.am.mk, Zpz_sc00385.1.g00380.1.am.mk, Zpz_sc00385.1.g00430.1.am.mk, Zpz_sc00385.1.g00440.1.sm.mkhc, Zpz_sc00385.1.g00470.1.am.mk, Zpz_sc00385.1.g00480.1.am.mk, Zpz_sc00385.1.g00490.1.am.mk, Zpz_sc00386.1.g00030.1.am.mk, Zpz_sc00386.1.g00070.1.sm.mkhc, Zpz_sc00388.1.g00060.1.am.mk, Zpz_sc00388.1.g00130.1.am.mk, Zpz_sc00388.1.g00150.1.sm.mk, Zpz_sc00388.1.g00170.1.sm.mk, Zpz_sc00389.1.g00070.1.sm.mk, Zpz_sc00389.1.g00080.1.sm.mk, Zpz_sc00389.1.g00110.1.am.mkhc,
Zpz_sc00389.1.g00120.1.am.mkhc, Zpz_sc00389.1.g00180.1.sm.mkhc, Zpz_sc00389.1.g00220.1.sm.mkhc, Zpz_sc00389.1.g00240.1.am.mk, Zpz_sc00389.1.g00380.1.am.mkhc, Zpz_sc00389.1.g00390.1.sm.mk, Zpz_sc00389.1.g00420.1.sm.mkhc, Zpz_sc00390.1.g00180.1.sm.mkhc, Zpz_sc00390.1.g00190.1.sm.mkhc, Zpz_sc00391.1.g00120.1.sm.mkhc, Zpz_sc00391.1.g00160.1.sm.mk, Zpz_sc00391.1.g00220.1.am.mk, Zpz_sc00391.1.g00240.1.sm.mkhc, Zpz_sc00391.1.g00290.1.sm.mkhc, Zpz_sc00391.1.g00350.1.sm.mkhc, Zpz_sc00391.1.g00410.1.sm.mk, Zpz_sc00392.1.g00140.1.am.mk, Zpz_sc00392.1.g00150.1.am.mk, Zpz_sc00392.1.g00240.1.am.mk, Zpz_sc00393.1.g00040.1.sm.mkhc, Zpz_sc00393.1.g00090.1.am.mkhc, Zpz_sc00393.1.g00100.1.sm.mk, Zpz_sc00393.1.g00150.1.sm.mk, Zpz_sc00393.1.g00160.1.sm.mk, Zpz_sc00393.1.g00170.1.sm.mkhc,
Zpz_sc00393.1.g00230.1.am.mk, Zpz_sc00393.1.g00300.1.am.mk, Zpz_sc00393.1.g00320.1.am.mk, Zpz_sc00393.1.g00390.1.am.mkhc, Zpz_sc00394.1.g00040.1.sm.mkhc, Zpz_sc00394.1.g00080.1.sm.mkhc, Zpz_sc00394.1.g00150.1.sm.mkhc, Zpz_sc00394.1.g00230.1.sm.mk, Zpz_sc00395.1.g00030.1.am.mk, Zpz_sc00395.1.g00070.1.am.mk, Zpz_sc00395.1.g00180.1.sm.mk, Zpz_sc00395.1.g00310.1.am.mk, Zpz_sc00395.1.g00400.1.sm.mkhc, Zpz_sc00395.1.g00410.1.es.mkhc, Zpz_sc00396.1.g00020.1.am.mkhc, Zpz_sc00396.1.g00060.1.sm.mk, Zpz_sc00396.1.g00070.1.sm.mk, Zpz_sc00396.1.g00090.1.am.mk, Zpz_sc00396.1.g00100.1.am.mk, Zpz_sc00396.1.g00130.1.am.mk, Zpz_sc00397.1.g00010.1.sm.mkhc, Zpz_sc00397.1.g00030.1.am.mk, Zpz_sc00397.1.g00200.1.sm.mkhc, Zpz_sc00398.1.g00050.1.sm.mk, Zpz_sc00398.1.g00060.1.sm.mkhc,
Zpz_sc00398.1.g00120.1.sm.mk, Zpz_sc00398.1.g00230.1.sm.mk, Zpz_sc00398.1.g00330.1.sm.mkhc, Zpz_sc00398.1.g00350.1.sm.mkhc, Zpz_sc00399.1.g00090.1.am.mkhc, Zpz_sc00399.1.g00110.1.am.mk, Zpz_sc00399.1.g00200.1.am.mk, Zpz_sc00400.1.g00010.1.am.mk, Zpz_sc00400.1.g00080.1.sm.mkhc, Zpz_sc00400.1.g00130.1.sm.mkhc, Zpz_sc00400.1.g00160.1.am.mk, Zpz_sc00401.1.g00080.1.am.mk, Zpz_sc00403.1.g00010.1.sm.mkhc, Zpz_sc00403.1.g00020.1.sm.mkhc, Zpz_sc00403.1.g00030.1.sm.mk, Zpz_sc00403.1.g00080.1.sm.mkhc, Zpz_sc00403.1.g00100.1.sm.mk, Zpz_sc00403.1.g00110.1.sm.mkhc, Zpz_sc00403.1.g00140.1.sm.mkhc, Zpz_sc00403.1.g00150.1.am.mk, Zpz_sc00403.1.g00180.1.am.mk, Zpz_sc00403.1.g00340.1.sm.mkhc, Zpz_sc00403.1.g00410.1.am.mkhc, Zpz_sc00404.1.g00120.1.sm.mk, Zpz_sc00404.1.g00200.1.sm.mk,
Zpz_sc00405.1.g00110.1.am.mk, Zpz_sc00405.1.g00130.1.am.mkhc, Zpz_sc00406.1.g00070.1.am.mk, Zpz_sc00406.1.g00080.1.sm.mk, Zpz_sc00406.1.g00110.1.am.mk, Zpz_sc00406.1.g00130.1.sm.mkhc, Zpz_sc00406.1.g00230.1.sm.mkhc, Zpz_sc00406.1.g00240.1.sm.mkhc, Zpz_sc00406.1.g00250.1.sm.mk, Zpz_sc00406.1.g00260.1.sm.mk, Zpz_sc00406.1.g00280.1.am.mk, Zpz_sc00406.1.g00300.1.sm.mkhc, Zpz_sc00406.1.g00360.1.sm.mkhc, Zpz_sc00406.1.g00440.1.sm.mkhc, Zpz_sc00407.1.g00040.1.sm.mk, Zpz_sc00407.1.g00060.1.am.mk, Zpz_sc00407.1.g00070.1.am.mk, Zpz_sc00407.1.g00270.1.am.mkhc, Zpz_sc00408.1.g00010.1.am.mk, Zpz_sc00408.1.g00090.1.am.mk, Zpz_sc00408.1.g00110.1.am.mk, Zpz_sc00409.1.g00020.1.sm.mkhc, Zpz_sc00409.1.g00030.1.sm.mkhc, Zpz_sc00410.1.g00010.1.sm.mk, Zpz_sc00410.1.g00100.1.sm.mk,
Zpz_sc00410.1.g00200.1.sm.mkhc, Zpz_sc00410.1.g00220.1.sm.mk, Zpz_sc00410.1.g00300.1.am.mk, Zpz_sc00411.1.g00020.1.sm.mkhc, Zpz_sc00411.1.g00090.1.am.mk, Zpz_sc00411.1.g00190.1.am.mk, Zpz_sc00411.1.g00200.1.am.mk, Zpz_sc00411.1.g00230.1.sm.mkhc, Zpz_sc00411.1.g00240.1.am.mk, Zpz_sc00411.1.g00300.1.sm.mkhc, Zpz_sc00412.1.g00050.1.am.mk, Zpz_sc00412.1.g00070.1.sm.mkhc, Zpz_sc00412.1.g00090.1.sm.mk, Zpz_sc00412.1.g00110.1.am.mk, Zpz_sc00412.1.g00120.1.sm.mk, Zpz_sc00412.1.g00180.1.am.mk, Zpz_sc00412.1.g00220.1.am.mk, Zpz_sc00412.1.g00250.1.am.mkhc, Zpz_sc00412.1.g00300.1.sm.mk, Zpz_sc00412.1.g00320.1.sm.mk, Zpz_sc00412.1.g00330.1.am.mkhc, Zpz_sc00412.1.g00340.1.sm.mkhc, Zpz_sc00412.1.g00420.1.sm.mkhc, Zpz_sc00413.1.g00010.1.am.mk, Zpz_sc00413.1.g00130.1.am.mk,
Zpz_sc00414.1.g00090.1.sm.mkhc, Zpz_sc00414.1.g00130.1.sm.mkhc, Zpz_sc00414.1.g00140.1.sm.mk, Zpz_sc00414.1.g00150.1.sm.mk, Zpz_sc00414.1.g00290.1.sm.mk, Zpz_sc00414.1.g00370.1.am.mk, Zpz_sc00416.1.g00010.1.sm.mk, Zpz_sc00416.1.g00070.1.sm.mk, Zpz_sc00416.1.g00110.1.sm.mk, Zpz_sc00416.1.g00120.1.am.mk, Zpz_sc00416.1.g00160.1.sm.mk, Zpz_sc00417.1.g00020.1.am.mk, Zpz_sc00417.1.g00030.1.am.mk, Zpz_sc00417.1.g00080.1.am.mk, Zpz_sc00417.1.g00100.1.sm.mkhc, Zpz_sc00418.1.g00010.1.am.mk, Zpz_sc00418.1.g00040.1.sm.mkhc, Zpz_sc00418.1.g00100.1.sm.mk, Zpz_sc00418.1.g00110.1.sm.mkhc, Zpz_sc00418.1.g00150.1.sm.mkhc, Zpz_sc00418.1.g00160.1.sm.mkhc, Zpz_sc00418.1.g00180.1.sm.mk, Zpz_sc00418.1.g00190.1.sm.mkhc, Zpz_sc00418.1.g00260.1.sm.mkhc, Zpz_sc00418.1.g00340.1.sm.mkhc,
Zpz_sc00418.1.g00350.1.sm.mk, Zpz_sc00419.1.g00010.1.am.mk, Zpz_sc00419.1.g00020.1.am.mk, Zpz_sc00419.1.g00030.1.sm.mkhc, Zpz_sc00419.1.g00040.1.sm.mk, Zpz_sc00419.1.g00190.1.sm.mkhc, Zpz_sc00419.1.g00210.1.sm.mk, Zpz_sc00419.1.g00220.1.am.mk, Zpz_sc00419.1.g00240.1.sm.mkhc, Zpz_sc00419.1.g00340.1.am.mk, Zpz_sc00420.1.g00010.1.sm.mkhc, Zpz_sc00420.1.g00130.1.am.mk, Zpz_sc00420.1.g00180.1.sm.mk, Zpz_sc00420.1.g00220.1.am.mkhc, Zpz_sc00420.1.g00230.1.sm.mk, Zpz_sc00421.1.g00180.1.am.mk, Zpz_sc00421.1.g00240.1.am.mk, Zpz_sc00421.1.g00350.1.sm.mk, Zpz_sc00421.1.g00390.1.sm.mkhc, Zpz_sc00422.1.g00010.1.am.mk, Zpz_sc00422.1.g00070.1.sm.mkhc, Zpz_sc00422.1.g00110.1.sm.mkhc, Zpz_sc00422.1.g00330.1.sm.mkhc, Zpz_sc00423.1.g00080.1.sm.mk, Zpz_sc00423.1.g00110.1.am.mk,
Zpz_sc00423.1.g00140.1.am.mk, Zpz_sc00423.1.g00150.1.am.mk, Zpz_sc00423.1.g00210.1.sm.mk, Zpz_sc00423.1.g00320.1.sm.mkhc, Zpz_sc00424.1.g00080.1.am.mk, Zpz_sc00424.1.g00120.1.am.mk, Zpz_sc00424.1.g00140.1.am.mk, Zpz_sc00424.1.g00170.1.sm.mkhc, Zpz_sc00425.1.g00050.1.am.mk, Zpz_sc00425.1.g00220.1.am.mk, Zpz_sc00425.1.g00230.1.sm.mkhc, Zpz_sc00425.1.g00250.1.sm.mk, Zpz_sc00425.1.g00290.1.sm.mkhc, Zpz_sc00425.1.g00340.1.sm.mkhc, Zpz_sc00426.1.g00020.1.am.mk, Zpz_sc00426.1.g00110.1.am.mkhc, Zpz_sc00426.1.g00200.1.sm.mkhc, Zpz_sc00426.1.g00300.1.am.mkhc, Zpz_sc00426.1.g00330.1.sm.mk, Zpz_sc00426.1.g00340.1.am.mk, Zpz_sc00427.1.g00160.1.sm.mkhc, Zpz_sc00429.1.g00050.1.sm.mkhc, Zpz_sc00429.1.g00120.1.am.mk, Zpz_sc00429.1.g00130.1.am.mk, Zpz_sc00429.1.g00200.1.am.mk,
Zpz_sc00429.1.g00320.1.sm.mkhc, Zpz_sc00429.1.g00350.1.am.mk, Zpz_sc00432.1.g00020.1.sm.mk, Zpz_sc00432.1.g00040.1.sm.mk, Zpz_sc00432.1.g00090.1.sm.mkhc, Zpz_sc00433.1.g00030.1.sm.mkhc, Zpz_sc00433.1.g00040.1.sm.mk, Zpz_sc00433.1.g00100.1.sm.mk, Zpz_sc00433.1.g00130.1.sm.mkhc, Zpz_sc00434.1.g00030.1.sm.mkhc, Zpz_sc00434.1.g00080.1.sm.mkhc, Zpz_sc00434.1.g00180.1.am.mk, Zpz_sc00434.1.g00190.1.am.mk, Zpz_sc00434.1.g00200.1.am.mk, Zpz_sc00434.1.g00210.1.am.mk, Zpz_sc00434.1.g00270.1.am.mk, Zpz_sc00434.1.g00330.1.sm.mkhc, Zpz_sc00434.1.g00340.1.am.mk, Zpz_sc00435.1.g00060.1.am.mk, Zpz_sc00435.1.g00080.1.am.mk, Zpz_sc00435.1.g00090.1.sm.mkhc, Zpz_sc00435.1.g00140.1.am.mk, Zpz_sc00435.1.g00180.1.am.mk, Zpz_sc00435.1.g00190.1.sm.mkhc, Zpz_sc00435.1.g00220.1.sm.mk,
Zpz_sc00435.1.g00250.1.sm.mk, Zpz_sc00435.1.g00330.1.am.mkhc, Zpz_sc00435.1.g00340.1.sm.mk, Zpz_sc00435.1.g00380.1.sm.mkhc, Zpz_sc00435.1.g00390.1.sm.mkhc, Zpz_sc00435.1.g00400.1.sm.mkhc, Zpz_sc00435.1.g00410.1.am.mk, Zpz_sc00435.1.g00430.1.sm.mkhc, Zpz_sc00435.1.g00480.1.am.mk, Zpz_sc00436.1.g00100.1.sm.mk, Zpz_sc00436.1.g00110.1.am.mk, Zpz_sc00437.1.g00070.1.sm.mk, Zpz_sc00437.1.g00110.1.sm.mkhc, Zpz_sc00437.1.g00120.1.sm.mk, Zpz_sc00437.1.g00170.1.sm.mk, Zpz_sc00437.1.g00190.1.am.mk, Zpz_sc00437.1.g00200.1.sm.mk, Zpz_sc00437.1.g00230.1.sm.mk, Zpz_sc00437.1.g00240.1.am.mk, Zpz_sc00438.1.g00080.1.am.mk, Zpz_sc00438.1.g00160.1.sm.mkhc, Zpz_sc00438.1.g00190.1.sm.mk, Zpz_sc00438.1.g00270.1.am.mkhc, Zpz_sc00438.1.g00320.1.sm.mk, Zpz_sc00438.1.g00330.1.sm.mk,
Zpz_sc00438.1.g00380.1.sm.mkhc, Zpz_sc00438.1.g00390.1.am.mkhc, Zpz_sc00439.1.g00070.1.sm.mk, Zpz_sc00439.1.g00120.1.sm.mkhc, Zpz_sc00440.1.g00020.1.sm.mkhc, Zpz_sc00440.1.g00030.1.sm.mkhc, Zpz_sc00440.1.g00060.1.am.mk, Zpz_sc00440.1.g00070.1.am.mk, Zpz_sc00440.1.g00080.1.am.mk, Zpz_sc00440.1.g00090.1.am.mk, Zpz_sc00440.1.g00130.1.sm.mkhc, Zpz_sc00441.1.g00120.1.sm.mk, Zpz_sc00441.1.g00130.1.sm.mkhc, Zpz_sc00441.1.g00140.1.sm.mk, Zpz_sc00441.1.g00170.1.sm.mk, Zpz_sc00441.1.g00180.1.sm.mkhc, Zpz_sc00442.1.g00070.1.am.mk, Zpz_sc00442.1.g00090.1.sm.mkhc, Zpz_sc00443.1.g00060.1.am.mkhc, Zpz_sc00443.1.g00130.1.sm.mk, Zpz_sc00443.1.g00160.1.sm.mkhc, Zpz_sc00443.1.g00220.1.sm.mk, Zpz_sc00443.1.g00230.1.sm.mkhc, Zpz_sc00443.1.g00240.1.sm.mkhc, Zpz_sc00443.1.g00260.1.am.mkhc

Regulon: Zpz_sc00148.1.g00590.1.sm.mk targets
